Organism: Liquorilactobacillus sucicola DSM 21376 = JCM 15457. Proteins placed by automatic annotation (unreviewed entries).

Sub-pathway: (R,R)-butane-2,3-diol from pyruvate
Step 2 of 3: acetolactate decarboxylase (EC 4.1.1.5). Genes: FD15_GL000534 (A0A023CX30)
  (2S)-2-acetolactate + H(+) = (R)-acetoin + CO2 [RHEA:21580]

Pathway: (R,R)-butane-2,3-diol biosynthesis (polyol metabolism) in Liquorilactobacillus sucicola DSM 21376 = JCM 15457.
